adenosine ribonucleotides de novo biosynthesis

Organism: Prunus avium
Source: SweetcherryCyc enzyme list, placed on PMN pathways by enzyme name (computationally predicted pathway/genome database)

Reactions in order:
1. L-aspartate + IMP + GTP => adenylosuccinate + phosphate + GDP + 2 H+ (EC 6.3.4.4; ADENYLOSUCCINATE-SYNTHASE-RXN)
   enzyme: adenylosuccinate synthetase, encoded by PAV_SC0000474.1_G150.1.MK, PAV_SC0000568.1_G560.1.MK
2. adenylosuccinate => AMP + fumarate (EC 4.3.2.2; AMPSYN-RXN)
   enzyme: adenylosuccinate lyase, encoded by PAV_SC0002293.1_G180.1.MK, PAV_SC0000514.1_G050.1.MK
3. ATP + AMP <=> 2 ADP (EC 2.7.4.3; ADENYL-KIN-RXN)
   enzyme: adenylate kinase, encoded by PAV_SC0000063.1_G190.1.MK, PAV_SC0000789.1_G010.1.BR, PAV_SC0000789.1_G290.1.MK, PAV_SC0000093.1_G090.1.MK, PAV_SC0009852.1_G020.1.MK, PAV_SC0001323.1_G420.1.MK, PAV_SC0001339.1_G050.1.MK, PAV_SC0000311.1_G560.1.MK, PAV_CO4029611.1_G010.1.MK, PAV_SC0000491.1_G1270.1.BR, PAV_SC0005937.1_G020.1.MK

Genes (15): PAV_SC0000474.1_G150.1.MK, PAV_SC0000568.1_G560.1.MK, PAV_SC0002293.1_G180.1.MK, PAV_SC0000514.1_G050.1.MK, ADK1, PAV_SC0000789.1_G010.1.BR, PAV_SC0000789.1_G290.1.MK, PAV_SC0000093.1_G090.1.MK, PAV_SC0009852.1_G020.1.MK, PAV_SC0001323.1_G420.1.MK, PAV_SC0001339.1_G050.1.MK, PAV_SC0000311.1_G560.1.MK, PAV_CO4029611.1_G010.1.MK, PAV_SC0000491.1_G1270.1.BR, PAV_SC0005937.1_G020.1.MK

Identifier: PWY-7219
Pathway class: Purine Riboucleotide De Novo Biosynthesis
Part of: superpathway of purine nucleotides de novo biosynthesis I; superpathway of adenosine nucleotides de novo biosynthesis I
Linked pathways: IMP -> Inosine-5'-phosphate Biosynthesis; L-aspartate -> L-aspartate biosynthesis; ADP -> ATP biosynthesis -> adenosine deoxyribonucleotides de novo biosynthesis I
Evidence in the reference record: experimental

Summary (from the reference record of this pathway):
The first purine nucleotide that is synthesized de novo is IMP (IMP). IMP is converted to adenylo-succinate by the enzyme adenylosuccinate synthetase, and the later is converted to the first adenosine nucleotide, AMP (AMP), by the action of adenylosuccinate lyase. AMP is phosphorylated to ADP and subsequently to ATP. The first reaction is catalyzed by adenylate kinase. Reactions that convert ADP to ATP are numerous and found in multiple pathways, including fueling pathways such as anaerobic respiration, TCA-cycle based aerobic respiration, fermentation, and glycolysis. However, a major source for this conversion is the ATP synthase complex, which is membrane bound and utilizes the proton gradient across membranes to phosphorylate ADP. This is the reaction depicted in this pathway. ADP can also be converted to the deoxy form. In bacterial systems genetic studies indicate that the majority of de novo purine biosynthetic genes are unlinked but may act as a single unit of regulation controlled by the `purR' repressor protein [PMID 2404765].
